# Folate biosynthesis - Cellulomonas palmilytica
KEGG pathway cpal00790
Organism: Cellulomonas palmilytica (Prokaryotes > Bacteria > Actinomycetota > Cellulomonas)
The steps and any description are KEGG's general ones. This genome's genes are matched to them by orthology.
Class: Metabolism > Metabolism of cofactors and vitamins

Tetrahydrofolate biosynthesis, GTP => THF (module M00126, partly present):
1) GTP => Formamidopyrimidine nucleoside triphosphate. GTP + H2O <=> Formamidopyrimidine nucleoside triphosphate (R00428, EC 3.5.4.16). Catalysed by GTP cyclohydrolase IA: folE (F1D97_05360).
2) Formamidopyrimidine nucleoside triphosphate => 2,5-Diaminopyrimidine nucleoside triphosphate. Formamidopyrimidine nucleoside triphosphate + H2O <=> 2,5-Diaminopyrimidine nucleoside triphosphate + Formate (R05046, EC 3.5.4.16). Catalysed by GTP cyclohydrolase IA: folE.
3) 2,5-Diaminopyrimidine nucleoside triphosphate <=> 2,5-Diamino-6-(5'-triphosphoryl-3',4'-trihydroxy-2'-oxopentyl)-amino-4-oxopyrimidine (R05048, EC 3.5.4.16). Catalysed by GTP cyclohydrolase IA: folE.
4) 2,5-Diamino-6-(5'-triphosphoryl-3',4'-trihydroxy-2'-oxopentyl)-amino-4-oxopyrimidine => 7,8-Dihydroneopterin 3'-triphosphate. 7,8-Dihydroneopterin 3'-triphosphate + H2O <=> 2,5-Diamino-6-(5'-triphosphoryl-3',4'-trihydroxy-2'-oxopentyl)-amino-4-oxopyrimidine (R04639, EC 3.5.4.16). Catalysed by GTP cyclohydrolase IA: folE.
5) 7,8-Dihydroneopterin 3'-triphosphate => Dihydroneopterin phosphate. Reaction R04638. No gene is listed for this step.
6) Dihydroneopterin phosphate => 7,8-Dihydroneopterin. Reaction R04621. No gene is listed for this step.
7) 7,8-Dihydroneopterin => 6-(Hydroxymethyl)-7,8-dihydropterin. Reaction R03504. No gene is listed for this step.
8) 6-(Hydroxymethyl)-7,8-dihydropterin => 6-Hydroxymethyl-7,8-dihydropterin diphosphate. Reaction R03503. No gene is listed for this step.
9) From the product of step 7: 6-(Hydroxymethyl)-7,8-dihydropterin => Dihydropteroate. 6-(Hydroxymethyl)-7,8-dihydropterin + 4-Aminobenzoate <=> Dihydropteroate + H2O (R03066, EC 2.5.1.15). Catalysed by dihydropteroate synthase: folP (F1D97_05380).
10) From the product of step 8: 6-Hydroxymethyl-7,8-dihydropterin diphosphate => Dihydropteroate. 6-Hydroxymethyl-7,8-dihydropterin diphosphate + 4-Aminobenzoate <=> Diphosphate + Dihydropteroate (R03067, EC 2.5.1.15). Catalysed by dihydropteroate synthase: folP.
11) Dihydropteroate => Dihydrofolate. ATP + Dihydropteroate + L-Glutamate <=> ADP + Orthophosphate + Dihydrofolate (R02237, EC 6.3.2.12, 6.3.2.17). Catalysed by dihydrofolate synthase / folylpolyglutamate synthase: F1D97_09465.
12) Dihydrofolate <=> Tetrahydrofolate. Tetrahydrofolate + NAD+ <=> Dihydrofolate + NADH + H+ (R00936, EC 1.5.1.3). Catalysed by dihydrofolate reductase: F1D97_09810. Alternatively: Tetrahydrofolate + NADP+ <=> Dihydrofolate + NADPH + H+ (R00939, EC 1.5.1.3). Catalysed by dihydrofolate reductase: F1D97_09810.

Molybdenum cofactor biosynthesis, GTP => molybdenum cofactor (module M00880, partly present):
1) GTP => (8S)-3',8-Cyclo-7,8-dihydroguanosine 5'-triphosphate. GTP + S-Adenosyl-L-methionine + Reduced acceptor <=> (8S)-3',8-Cyclo-7,8-dihydroguanosine 5'-triphosphate + 5'-Deoxyadenosine + L-Methionine + Acceptor (R09394, EC 4.1.99.22). Catalysed by GTP 3',8-cyclase: moaA (F1D97_04185).
2) (8S)-3',8-Cyclo-7,8-dihydroguanosine 5'-triphosphate => Precursor Z. (8S)-3',8-Cyclo-7,8-dihydroguanosine 5'-triphosphate + H2O <=> Precursor Z + Diphosphate (R11372, EC 4.6.1.17). Catalysed by cyclic pyranopterin monophosphate synthase: moaC (F1D97_04165).
3) Precursor Z => Molybdopterin. Precursor Z + 2 Thiocarboxy-[sulfur-carrier protein] <=> Molybdopterin + 2 Sulfur-carrier protein (R09395, EC 2.8.1.12). Catalysed by molybdopterin synthase catalytic subunit: F1D97_04190.
4) Molybdopterin => Adenylated molybdopterin. Reaction R09726. No gene is listed for this step.
5) Adenylated molybdopterin => Molybdoenzyme molybdenum cofactor. Adenylated molybdopterin + Molybdate <=> Molybdoenzyme molybdenum cofactor + AMP + H2O (R09735, EC 2.10.1.1). Catalysed by molybdopterin molybdotransferase: F1D97_04160, F1D97_06480.

Further reactions:
  GTP => 2,5-Diamino-6-(5-phospho-D-ribosylamino)pyrimidin-4(3H)-one. GTP + 4 H2O <=> Formate + 2,5-Diamino-6-(5-phospho-D-ribosylamino)pyrimidin-4(3H)-one + 2 Orthophosphate (R00425, EC 3.5.4.25). Catalysed by 3,4-dihydroxy 2-butanone 4-phosphate synthase / GTP cyclohydrolase II: ribB (F1D97_11360).
  Dihydrofolate <=> Folate. Dihydrofolate + NAD+ <=> Folate + NADH + H+ (R02235, EC 1.5.1.3). Catalysed by dihydrofolate reductase: F1D97_09810.
  Folate => Tetrahydrofolate. Tetrahydrofolate + 2 NAD+ <=> Folate + 2 NADH + 2 H+ (R00937, EC 1.5.1.3). Catalysed by dihydrofolate reductase: F1D97_09810.
  Tetrahydrofolate <=> THF-L-glutamate. ATP + Tetrahydrofolate + L-Glutamate <=> ADP + Orthophosphate + THF-L-glutamate (R00942, EC 6.3.2.17). Catalysed by dihydrofolate synthase / folylpolyglutamate synthase: F1D97_09465.
  Folate => Tetrahydrofolate. Tetrahydrofolate + 2 NADP+ <=> Folate + 2 NADPH + 2 H+ (R00940, EC 1.5.1.3). Catalysed by dihydrofolate reductase: F1D97_09810.
  Dihydrofolate <=> Folate. Dihydrofolate + NADP+ <=> Folate + NADPH + H+ (R02236, EC 1.5.1.3). Catalysed by dihydrofolate reductase: F1D97_09810.
  4a-Hydroxytetrahydrobiopterin => Dihydrobiopterin. 4a-Hydroxytetrahydrobiopterin <=> Dihydrobiopterin + H2O (R04734, EC 4.2.1.96). Catalysed by 4a-hydroxytetrahydrobiopterin dehydratase: F1D97_07155.
  7,8-Dihydrobiopterin => Tetrahydrobiopterin. Tetrahydrobiopterin + NADP+ <=> 7,8-Dihydrobiopterin + NADPH + H+ (R11765, EC 1.5.1.3). Catalysed by dihydrofolate reductase: F1D97_09810.
  Chorismate => 4-Amino-4-deoxychorismate. Chorismate + L-Glutamine <=> 4-Amino-4-deoxychorismate + L-Glutamate (R01716, EC 2.6.1.85). Catalysed by para-aminobenzoate synthetase component II: F1D97_03190; para-aminobenzoate synthetase component I: F1D97_12210.
  THF-polyglutamate <=> THF-polyglutamate. ATP + THF-polyglutamate(n) + L-Glutamate <=> ADP + Orthophosphate + THF-polyglutamate(n+1) (R04241, EC 6.3.2.17). Catalysed by dihydrofolate synthase / folylpolyglutamate synthase: F1D97_09465.
